Organism: Phototrophicus methaneseepsis ZRK33, genome GCF_015500095.1 (Chloroflexota); 2 of 3 orthologous groups of one pathway present.

- LipA, Lipoate synthase (COG0320; EC 2.8.1.8): G4Y79_RS11090 (WP_228845480.1, 325 aa)
  [[Fe-S] cluster scaffold protein carrying a second [4Fe-4S](2+) cluster] + N(6)-octanoyl-L-lysyl-[protein] + 2 oxidized [2Fe-2S]-[ferredoxin] + 2 S-adenosyl-L-methionine + 4 H(+) = [[Fe-S] cluster scaffold protein] + N(6)-[(R)-dihydrolipoyl]-L-lysyl-[protein] + 4 Fe(3+) + 2 hydrogen sulfide + 2 5'-deoxyadenosine + 2 L-methionine + 2 reduced [2Fe-2S]-[ferredoxin]
- LplA, Lipoate-protein ligase A (COG0095; EC 6.3.1.20): G4Y79_RS13685 (WP_195168835.1, 270 aa)
  L-lysyl-[lipoyl-carrier protein] + (R)-lipoate + ATP = N(6)-[(R)-lipoyl]-L-lysyl-[lipoyl-carrier protein] + AMP + diphosphate + H(+)
Not found in this genome: LipB (COG0321)

Pathway or system: Lipoate biosynthesis.
